Oxidative phosphorylation in Australapatemon burti

Class: Energy metabolism. Proteins placed by automatic annotation (unreviewed entries).

Member: cytochrome-c oxidase (EC 7.1.1.9). Genes: U5KI18, U5KI66, COI (A0A1Z3GCD7)
  4 Fe(II)-[cytochrome c] + O2 + 8 H(+)(in) = 4 Fe(III)-[cytochrome c] + 2 H2O + 4 H(+)(out) [RHEA:11436]
